L-phenylalanine biosynthesis in Phocaeicola vulgatus ATCC 8482

Class: Amino-acid biosynthesis. Proteins placed by automatic annotation (unreviewed entries).

Sub-pathway: phenylpyruvate from prephenate
Step 1 of 1: prephenate dehydratase (EC 4.2.1.51). Genes: BVU_2063 (A6L214)
  prephenate + H(+) = 3-phenylpyruvate + CO2 + H2O [RHEA:21648]
